Protein modification > phosphorylation > protein serine/threonine phosphatase superfamily > PPP Fe-Zn-dependent phosphatase families > PP2A-class  phosphatase complexes > regulatory component B
Carpinus fangiana, MapMan bin assignment (PLAZA 5.0)

Identifier: 18.4.25.1.2.2
Parent bin: Protein modification > phosphorylation > protein serine/threonine phosphatase superfamily > PPP Fe-Zn-dependent phosphatase families > PP2A-class  phosphatase complexes

Genes assigned to this bin (3):
- Cfa019163
- Cfa003602
- Cfa024194
